Organism: Oryza alta
Source: MapMan bin assignment (PLAZA 5.0)

Complex (14):
GWHGAZTO029885, GWHGAZTO044541, GWHGAZTO075405, GWHGAZTO079571, GWHGAZTO092071, GWHGAZTO025275, GWHGAZTO050929, GWHGAZTO011102, GWHGAZTO044568, GWHGAZTO092049, GWHGAZTO004775, GWHGAZTO063021, GWHGAZTO097359, GWHGAZTO097134

Complex (22):
GWHGAZTO046490, GWHGAZTO005310, GWHGAZTO041987, GWHGAZTO055226, GWHGAZTO093020, GWHGAZTO089727, GWHGAZTO035642, GWHGAZTO057653, GWHGAZTO042038, GWHGAZTO042037, GWHGAZTO081164, GWHGAZTO084576, GWHGAZTO089728, GWHGAZTO093873, GWHGAZTO047100, GWHGAZTO093389, GWHGAZTO070832, GWHGAZTO002879, GWHGAZTO063950, GWHGAZTO091908, GWHGAZTO019221, GWHGAZTO036138

Assembly (62):
GWHGAZTO000332, GWHGAZTO002576, GWHGAZTO003602, GWHGAZTO006401, GWHGAZTO006859, GWHGAZTO009535, GWHGAZTO011096, GWHGAZTO014361, GWHGAZTO016290, GWHGAZTO016367, GWHGAZTO016375, GWHGAZTO016485, GWHGAZTO018064, GWHGAZTO019720, GWHGAZTO021966, GWHGAZTO023894, GWHGAZTO029631, GWHGAZTO030612, GWHGAZTO032500, GWHGAZTO033799, GWHGAZTO036548, GWHGAZTO038315, GWHGAZTO038771, GWHGAZTO043901, GWHGAZTO044542,
GWHGAZTO049720, GWHGAZTO051769, GWHGAZTO052591, GWHGAZTO055024, GWHGAZTO055969, GWHGAZTO058738, GWHGAZTO059188, GWHGAZTO061832, GWHGAZTO063026, GWHGAZTO066310, GWHGAZTO066827, GWHGAZTO068022, GWHGAZTO068097, GWHGAZTO068135, GWHGAZTO068157, GWHGAZTO069652, GWHGAZTO071388, GWHGAZTO073266, GWHGAZTO073461, GWHGAZTO074060, GWHGAZTO074062, GWHGAZTO079744, GWHGAZTO079745, GWHGAZTO080267, GWHGAZTO081551,
GWHGAZTO081579, GWHGAZTO082798, GWHGAZTO083632, GWHGAZTO085443, GWHGAZTO087079, GWHGAZTO087451, GWHGAZTO089158, GWHGAZTO091443, GWHGAZTO092050, GWHGAZTO094511, GWHGAZTO096292, GWHGAZTO098172

Repair and reassembly cycle (20):
GWHGAZTO019015, GWHGAZTO061231, GWHGAZTO023045, GWHGAZTO073305, GWHGAZTO089898, GWHGAZTO001470, GWHGAZTO089306, GWHGAZTO071000, GWHGAZTO019365, GWHGAZTO042296, GWHGAZTO089431, GWHGAZTO042234, GWHGAZTO048337, GWHGAZTO088806, GWHGAZTO019029, GWHGAZTO040033, GWHGAZTO094909, GWHGAZTO086493, GWHGAZTO037657, GWHGAZTO089946

Photosynthetic acclimation (70):
GWHGAZTO094740 GWHGAZTO087232 GWHGAZTO060725 GWHGAZTO056911 GWHGAZTO072247 GWHGAZTO038517 GWHGAZTO073872 GWHGAZTO074246 GWHGAZTO071101 GWHGAZTO086384 GWHGAZTO029813 GWHGAZTO061862 GWHGAZTO006176 GWHGAZTO055720 GWHGAZTO072522 GWHGAZTO045588 GWHGAZTO089163 GWHGAZTO041093 GWHGAZTO084968 GWHGAZTO046229 GWHGAZTO008387 GWHGAZTO023692 GWHGAZTO047218 GWHGAZTO035407 GWHGAZTO026121
GWHGAZTO048595 GWHGAZTO019464 GWHGAZTO086757 GWHGAZTO031721 GWHGAZTO091274 GWHGAZTO035416 GWHGAZTO055931 GWHGAZTO073457 GWHGAZTO003557 GWHGAZTO093936 GWHGAZTO003349 GWHGAZTO046480 GWHGAZTO084330 GWHGAZTO046483 GWHGAZTO037928 GWHGAZTO051832 GWHGAZTO046485 GWHGAZTO015677 GWHGAZTO079503 GWHGAZTO095192 GWHGAZTO043750 GWHGAZTO053380 GWHGAZTO036024 GWHGAZTO046484 GWHGAZTO048176
GWHGAZTO076065 GWHGAZTO005184 GWHGAZTO064796 GWHGAZTO012770 GWHGAZTO029155 GWHGAZTO024073 GWHGAZTO098241 GWHGAZTO031566 GWHGAZTO031720 GWHGAZTO031726 GWHGAZTO084324 GWHGAZTO015575 GWHGAZTO078836 GWHGAZTO020611 GWHGAZTO037529 GWHGAZTO020910 GWHGAZTO045674 GWHGAZTO009571 GWHGAZTO093385 GWHGAZTO093384

MapMan bin: Photosynthesis > photophosphorylation > photosystem II
Identifier: 1.1.1
Parent bin: Photosynthesis > photophosphorylation
Child terms with annotated genes: Photosynthesis > photophosphorylation > photosystem II > LHC-II complex (14); Photosynthesis > photophosphorylation > photosystem II > PS-II complex (22); Photosynthesis > photophosphorylation > photosystem II > assembly (62); Photosynthesis > photophosphorylation > photosystem II > repair and reassembly cycle (20); Photosynthesis > photophosphorylation > photosystem II > photosynthetic acclimation (70)
